A KEGG organism pathway
Organism: Staphylococcus halotolerans (Prokaryotes > Bacteria > Bacilli > Staphylococcus)
The steps and any description are KEGG's general ones. This genome's genes are matched to them by orthology.
Only part of this genome's gene assignments is listed here.

Reactions
- Pantetheine 4'-phosphate <=> Dephospho-CoA. ATP + Pantetheine 4'-phosphate <=> Diphosphate + Dephospho-CoA (R03035, EC 2.7.7.3). Catalysed by pantetheine-phosphate adenylyltransferase: coaD (AAB980_004090).
- L-Aspartate => beta-Alanine. L-Aspartate <=> beta-Alanine + CO2 (R00489, EC 4.1.1.11). Catalysed by aspartate 1-decarboxylase: panD (AAB980_000260), panD (AAB980_014785).

The pathway described above: Pantothenate and CoA biosynthesis - Staphylococcus halotolerans
KEGG pathway stam00770
Class: Metabolism > Metabolism of cofactors and vitamins
